Menaquinone biosynthesis in Pseudonocardia autotrophica

Class: Quinol/quinone metabolism. Proteins placed by automatic annotation (unreviewed entries).

Sub-pathway: menaquinol from 1,4-dihydroxy-2-naphthoate
Step 1 of 2: 1,4-dihydroxy-2-naphthoate polyprenyltransferase (EC 2.5.1.74). Genes: menA (BG845_00319, A0A1Y2NBC7)
  an all-trans-polyprenyl diphosphate + 1,4-dihydroxy-2-naphthoate + H(+) = a 2-demethylmenaquinol + CO2 + diphosphate [RHEA:26478]
Step 2 of 2: demethylmenaquinone methyltransferase (EC 2.1.1.163). Genes: ubiE_1 (BG845_00366, A0A1Y2N9U5)
  a 2-demethylmenaquinol + S-adenosyl-L-methionine = a menaquinol + S-adenosyl-L-homocysteine + H(+) [RHEA:42640]

Not placed at a step:
Member: o-succinylbenzoate synthase (EC 4.2.1.113). Genes: ykfB (BG845_03516, A0A1Y2MVQ0)
  (1R,6R)-6-hydroxy-2-succinyl-cyclohexa-2,4-diene-1-carboxylate = 2-succinylbenzoate + H2O [RHEA:10196]
Member: 2-succinyl-5-enolpyruvyl-6-hydroxy-3-cyclohexene-1-carboxylic-acid synthase (EC 2.2.1.9). Genes: menD_2 (BG845_02600, A0A1Y2N0N3), menD_1 (BG845_00343, A0A1Y2N9T7)
  isochorismate + 2-oxoglutarate + H(+) = 5-enolpyruvoyl-6-hydroxy-2-succinyl-cyclohex-3-ene-1-carboxylate + CO2 [RHEA:25593]
Member: 1,4-dihydroxy-2-naphthoyl-CoA synthase (EC 4.1.3.36). Genes: menB_4 (BG845_04963, A0A1Y2MPB2), menB_5 (BG845_04972, A0A1Y2MQ28), menB_1 (BG845_00323, A0A1Y2N9R7)
  2-succinylbenzoyl-CoA + H(+) = 1,4-dihydroxy-2-naphthoyl-CoA + H2O [RHEA:26562]
